One subsystem of AGORA2 Bacillus atrophaeus Detrick 3, a genome-scale metabolic model of Bacillus atrophaeus Detrick 3, version 2.01: 28 reactions and 40 genes.

reaction | equation | compartment | EC | gene rule | PMID
Deoxyribokinase | ATP + 2-deoxy-D-ribose => 2-deoxy-D-ribose 5-phosphate(2-) + ADP + H+ | cytosol | 2.7.1.15 | BATRDET3_RS05100 or WP_003326663.1 | -
2-Deoxy-D-ribose-5-phosphate acetaldehyde-lyase | 2-deoxy-D-ribose 5-phosphate(2-) <=> Acetaldehyde + Glyceraldehyde 3-phosphate | cytosol | 4.1.2.4 | BATRDET3_RS09090 or WP_003328079.1 | -
2-dehydro-3-deoxy-D-gluconate-6-phosphate | 2-Dehydro-3-deoxy-D-gluconate 6-phosphate <=> Glyceraldehyde 3-phosphate + Pyruvate | cytosol | 4.1.2.14 | 720558.3.192_1.peg | -
Transaldolase | Glyceraldehyde 3-phosphate + Sedoheptulose 7-phosphate <=> D-Erythrose 4-phosphate + D-Fructose 6-phosphate | cytosol | 2.2.1.2 | 720558.3.2225_41.peg | -
Sedoheptulose 1,7-bisphosphate D-glyceraldehyde-3-phosphate-lyase | Sedoheptulose 1,7-bisphosphate <=> Dihydroxyacetone phosphate + D-Erythrose 4-phosphate | cytosol | 4.1.2.13 | BATRDET3_RS10560 or BATRDET3_RS09000 | -
Transketolase | D-Erythrose 4-phosphate + D-xylulose 5-phosphate(2-) <=> D-Fructose 6-phosphate + Glyceraldehyde 3-phosphate | cytosol | 2.2.1.1 | 720558.3.995_42.peg | -
D-xylulose-5-phosphate:thiamin diphosphate glycolaldehydetransferase | H+ + Thiamine diphosphate + D-xylulose 5-phosphate(2-) <=> alpha,beta-Dihydroxyethyl-ThDP + Glyceraldehyde 3-phosphate | cytosol | - | dxs | -
Transketolase | alpha-D-Ribose 5-phosphate + D-xylulose 5-phosphate(2-) <=> Glyceraldehyde 3-phosphate + Sedoheptulose 7-phosphate | cytosol | 2.2.1.1 | 720558.3.995_42.peg | -
ATPSedoheptulose 7-phosphate 1-phosphotransferase | ATP + Sedoheptulose 7-phosphate => ADP + H+ + Sedoheptulose 1,7-bisphosphate | cytosol | 2.7.1.11 | BATRDET3_RS12150 or (BATRDET3_RS01745 or BATRDET3_RS18195 or WP_003328098.1 or BATRDET3_RS18190) | -
2-Deoxy-D-Ribose 1-Phosphate 1, 5-Phosphomutase Ec:5.4.2.7 | 2-Deoxy-D-ribose 1-phosphate <=> 2-deoxy-D-ribose 5-phosphate(2-) | cytosol | 5.4.2.7 | (WP_003325569.1 or BATRDET3_RS02065) or (WP_003325749.1 or BATRDET3_RS04085) | -
beta-D-Glucose-6-phosphateNADP+ 1-oxoreductase | beta-D-glucose 6-phosphate + NADP+ <=> 6-phospho-D-glucono-1,5-lactone + H+ + NADPH | cytosol | 1.1.1.49 | 720558.3.442_46.peg | -
6-Phosphogluconolactonase | 6-phospho-D-glucono-1,5-lactone + H2O => 6-Phospho-D-gluconate + H+ | cytosol | 3.1.1.31 | 720558.3.3518_32.peg | -
Phosphogluconate Dehydrogenase | 6-Phospho-D-gluconate + NADP+ => CO2 + NADPH + D-ribulose 5-phosphate(2-) | cytosol | 1.1.1.351, 1.1.1.44 | 720558.3.1845_18.peg or 720558.3.443_18.peg | -
Ribulose 5-Phosphate 3-Epimerase | D-ribulose 5-phosphate(2-) <=> D-xylulose 5-phosphate(2-) | cytosol | 5.1.3.1 | WP_003328990.1 or BATRDET3_RS15210 or BATRDET3_RS10015 | -
Ribose-5-Phosphate Isomerase | alpha-D-Ribose 5-phosphate <=> D-ribulose 5-phosphate(2-) | cytosol | 5.3.1.6 | 720558.3.2205_40.peg | -
glucose 6-phosphate dehydrogenase | D-Glucose 6-phosphate + NADP+ => 6-phospho-D-glucono-1,5-lactone + H+ + NADPH | cytosol | - | 720558.3.442_46.peg | -
beta-D-Glucose:NAD+ 1-oxoreductase | beta D-glucose + NAD+ <=> Gluconolactone + H+ + NADH | cytosol | 1.1.1.47 | 720558.3.2799_16.peg or 720558.3.2937_16.peg or 720558.3.3392_16.peg | -
D-Glucono-1,5-lactone lactonohydrolase | Gluconolactone + H2O <=> D-gluconate + H+ | cytosol | 3.1.1.17 | BATRDET3_RS07395 | -
Gluconate dehydratase | D-gluconate => 2-Dehydro-3-deoxy-D-gluconate + H2O | cytosol | 4.2.1.39 | WP_003327966.1 | -
gluconokinase | ATP + D-gluconate => 6-Phospho-D-gluconate + ADP + H+ | cytosol | 2.7.1.12 | BATRDET3_RS08840 or BATRDET3_RS08840 | -
beta-D-Glucose:NADP+ 1-oxoreductase | beta D-glucose + NADP+ <=> Gluconolactone + H+ + NADPH | cytosol | 1.1.1.47 | 720558.3.2799_16.peg or 720558.3.2937_16.peg or 720558.3.3392_16.peg | -
ATP:Sedoheptulose 1-Phosphotransferase | Sedoheptulose + ATP <=> Sedoheptulose 1-phosphate + ADP + H+ | cytosol | 2.7.1.3 | BATRDET3_RS02205 | -
Phosphopentomutase | alpha-D-Ribose 1-phosphate <=> alpha-D-Ribose 5-phosphate | cytosol | 5.4.2.-, 5.4.2.2, 5.4.2.7 | (WP_003325569.1 or BATRDET3_RS02065) or (WP_003325749.1 or BATRDET3_RS04085) | -
Phosphoribosylpyrophosphate Synthetase | ATP + alpha-D-Ribose 5-phosphate <=> AMP + H+ + 5-Phospho-alpha-D-ribose 1-diphosphate | cytosol | 2.7.6.1 | WP_003328581.1 or BATRDET3_RS00140 | -
Ribokinase | ATP + D-ribose => ADP + H+ + alpha-D-Ribose 5-phosphate | cytosol | 2.7.1.15 | BATRDET3_RS05100 or WP_003326663.1 | -
D-Ribulokinase | ATP + D-ribulose => ADP + H+ + D-ribulose 5-phosphate(2-) | cytosol | 2.7.1.47 | (BATRDET3_RS06695 or WP_013390617.1) or (WP_013390689.1 or BATRDET3_RS11085) | -
L-ribulokinase (L-ribulose) | ATP + L-Ribulose => ADP + H+ + L-Ribulose 5-phosphate | cytosol | 2.7.1.16 | WP_013390617.1 or BATRDET3_RS06695 | -
Xylulokinase | ATP + D-xylulose => ADP + H+ + D-xylulose 5-phosphate(2-) | cytosol | 2.7.1.17 | - | -

Genes: BATRDET3_RS05100, WP_003326663.1, BATRDET3_RS09090, WP_003328079.1, 720558.3.192_1.peg, BATRDET3_RS10560, BATRDET3_RS09000, BATRDET3_RS07395, 720558.3.442_46.peg, WP_003327966.1, 720558.3.1845_18.peg, 720558.3.443_18.peg, BATRDET3_RS08840, 720558.3.2799_16.peg, 720558.3.2937_16.peg, 720558.3.3392_16.peg, BATRDET3_RS02205, BATRDET3_RS12150, BATRDET3_RS01745, BATRDET3_RS18195, WP_003328098.1, BATRDET3_RS18190, 720558.3.3518_32.peg, WP_003325569.1, BATRDET3_RS02065, WP_003325749.1, BATRDET3_RS04085, WP_003328581.1, BATRDET3_RS00140, BATRDET3_RS06695, WP_013390617.1, WP_013390689.1, BATRDET3_RS11085, WP_003328990.1, BATRDET3_RS15210, BATRDET3_RS10015, 720558.3.2205_40.peg, 720558.3.2225_41.peg, dxs, 720558.3.995_42.peg

Subsystem: Pentose phosphate pathway